Lipoprotein biosynthesis (signal peptide cleavage) in Salinihabitans flavidus

Class: Protein modification. Proteins placed by automatic annotation (unreviewed entries).

Other members. Genes: lspA (SAMN04490248_11091, A0A1H8S2U1)
